L-lysine biosynthesis via DAP pathway in Sphingobium indicum UT26S

Class: Amino-acid biosynthesis. Proteins placed by automatic annotation (unreviewed entries).

Sub-pathway: (S)-tetrahydrodipicolinate from L-aspartate
Step 1 of 4: aspartate kinase (EC 2.7.2.4). Genes: lysC (SJA_C1-24820, D4Z3Y4)
  L-aspartate + ATP = 4-phospho-L-aspartate + ADP [RHEA:23776]
Step 2 of 4: aspartate-semialdehyde dehydrogenase (EC 1.2.1.11). Genes: asd (SJA_C1-16900, D4Z1P2)
  L-aspartate 4-semialdehyde + phosphate + NADP(+) = 4-phospho-L-aspartate + NADPH + H(+) [RHEA:24284]
Step 3 of 4: 4-hydroxy-tetrahydrodipicolinate synthase (EC 4.3.3.7). Genes: dapA (SJA_C1-32860, D4Z688)
  L-aspartate 4-semialdehyde + pyruvate = (2S,4S)-4-hydroxy-2,3,4,5-tetrahydrodipicolinate + H2O + H(+) [RHEA:34171]
Step 4 of 4: 4-hydroxy-tetrahydrodipicolinate reductase (EC 1.17.1.8). Genes: dapB (SJA_C1-19530, D4Z2F5)
  (S)-2,3,4,5-tetrahydrodipicolinate + NAD(+) + H2O = (2S,4S)-4-hydroxy-2,3,4,5-tetrahydrodipicolinate + NADH + H(+) [RHEA:35323]
  (S)-2,3,4,5-tetrahydrodipicolinate + NADP(+) + H2O = (2S,4S)-4-hydroxy-2,3,4,5-tetrahydrodipicolinate + NADPH + H(+) [RHEA:35331]

Sub-pathway: LL-2,6-diaminopimelate from (S)-tetrahydrodipicolinate (succinylase route)
Step 1 of 3: 2,3,4,5-tetrahydropyridine-2,6-dicarboxylate N-succinyltransferase (EC 2.3.1.117). Genes: dapD (SJA_C1-01570, D4YXA9)
  (S)-2,3,4,5-tetrahydrodipicolinate + succinyl-CoA + H2O = (S)-2-succinylamino-6-oxoheptanedioate + CoA [RHEA:17325]
Step 3 of 3: succinyl-diaminopimelate desuccinylase (EC 3.5.1.18). Genes: dapE (SJA_C1-08340, D4YZ86)
  N-succinyl-(2S,6S)-2,6-diaminopimelate + H2O = (2S,6S)-2,6-diaminopimelate + succinate [RHEA:22608]

Sub-pathway: DL-2,6-diaminopimelate from LL-2,6-diaminopimelate
Step 1 of 1: diaminopimelate epimerase (EC 5.1.1.7). Genes: dapF (SJA_C1-27500, D4Z4Q2)
  (2S,6S)-2,6-diaminopimelate = meso-2,6-diaminopimelate [RHEA:15393]

Sub-pathway: L-lysine from DL-2,6-diaminopimelate
Step 1 of 1: diaminopimelate decarboxylase (EC 4.1.1.20). Genes: lysA (SJA_C1-28670, D4Z519)
  meso-2,6-diaminopimelate + H(+) = L-lysine + CO2 [RHEA:15101]
